A KEGG organism pathway
Organism: Staphylococcus nepalensis (Prokaryotes > Bacteria > Bacilli > Staphylococcus)
Derived from the reference map by orthology, which does not show that the pathway is active here.

Reactions
* L-Tyrosine <=> 3-(4-Hydroxyphenyl)pyruvate. L-Tyrosine + 2-Oxoglutarate <=> 3-(4-Hydroxyphenyl)pyruvate + L-Glutamate (R00734, EC 2.6.1.9). Catalysed by histidinol-phosphate aminotransferase: BJD96_02510, BJD96_11250.
* Prephenate => 3-(4-Hydroxyphenyl)pyruvate. Prephenate + NAD+ <=> 3-(4-Hydroxyphenyl)pyruvate + CO2 + NADH + H+ (R01728, EC 1.3.1.12). Catalysed by prephenate dehydrogenase: BJD96_07510.

Name of this pathway: Novobiocin biosynthesis - Staphylococcus nepalensis
KEGG pathway snl00401
Class: Metabolism > Biosynthesis of other secondary metabolites
